Purine and Pyrimidine Biosynthesis in Methylogaea oryzae JCM 16910
Subsystem of EMBL GEMs Methylogaea oryzae JCM 16910, a genome-scale metabolic model of Methylogaea oryzae JCM 16910. It holds 16 reactions and 8 genes.
The model file names no subsystems; reactions are grouped by the subsystem or pathway that their identifiers have in BiGG, VMH, KEGG or MetaCyc, so a group may be only a fragment of its pathway.

1. Adenylosuccinate synthase (ADSS), EC 6.3.4.4
   L-Aspartate + GTP + IMP -> N6-(1,2-Dicarboxyethyl)-AMP + GDP + 2 H+ + Phosphate  (cytosol)
   Genes: WP_054774003.1

2. Adenylsuccinate lyase (ADSL1r), EC 4.3.2.2
   N6-(1,2-Dicarboxyethyl)-AMP <-> AMP + Fumarate  (cytosol)

3. Phosphoribosylaminoimidazole carboxylase (AIRC2), EC 6.3.4.18
   5-amino-1-(5-phospho-D-ribosyl)imidazole + ATP + Bicarbonate -> 5-phosphoribosyl-5-carboxyaminoimidazole + ADP + H+ + Phosphate  (cytosol)

4. Phosphoribosylaminoimidazole carboxylase (mutase rxn) (AIRC3), EC 5.4.99.18
   5-amino-1-(5-phospho-D-ribosyl)imidazole-4-carboxylate <-> 5-phosphoribosyl-5-carboxyaminoimidazole  (cytosol)
   Genes: WP_054775124.1

5. Aspartate carbamoyltransferase (ASPCT), EC 2.1.3.2
   L-Aspartate + Carbamoyl phosphate -> N-Carbamoyl-L-aspartate + H+ + Phosphate  (cytosol)
   Genes: WP_054774454.1

6. Dihydroorotase (DHORTS), EC 3.5.2.3
   (S)-Dihydroorotate + H2O <-> N-Carbamoyl-L-aspartate + H+  (cytosol)

7. Dihydoorotic acid dehydrogenase  irreversible (DHORDi), EC 1.3.99.11
   (S)-Dihydroorotate + O2 -> Hydrogen peroxide + Orotate  (cytosol)
   Genes: WP_082411766.1

8. Orotate phosphoribosyltransferase (ORPT), EC 2.4.2.10
   Orotidine 5'-phosphate + Diphosphate <-> Orotate + 5-Phospho-alpha-D-ribose 1-diphosphate  (cytosol)
   Genes: WP_054772636.1

9. Glutamine phosphoribosyldiphosphate amidotransferase (GLUPRT), EC 2.4.2.14
   L-Glutamine + H2O + 5-Phospho-alpha-D-ribose 1-diphosphate -> L-Glutamate + Diphosphate + 5-Phospho-beta-D-ribosylamine  (cytosol)
   Genes: WP_054774396.1

10. Phosphoribosylglycinamide synthase (PRAGSr), EC 6.3.4.13
   ATP + Glycine + 5-Phospho-beta-D-ribosylamine <-> ADP + N1-(5-Phospho-D-ribosyl)glycinamide + H+ + Phosphate  (cytosol)

11. GAR transformylase-T (GART), EC 2.1.2.-
   ATP + Formate + N1-(5-Phospho-D-ribosyl)glycinamide -> ADP + N2-Formyl-N1-(5-phospho-D-ribosyl)glycinamide + H+ + Phosphate  (cytosol)

12. Phosphoribosylformylglycinamidine synthase (PRFGS), EC 6.3.5.3
   ATP + N2-Formyl-N1-(5-phospho-D-ribosyl)glycinamide + L-Glutamine + H2O -> ADP + 2-(Formamido)-N1-(5-phospho-D-ribosyl)acetamidine + L-Glutamate + H+ + Phosphate  (cytosol)

13. IMP cyclohydrolase (IMPC), EC 3.5.4.10
   H2O + IMP <-> 5-Formamido-1-(5-phospho-D-ribosyl)imidazole-4-carboxamide  (cytosol)

14. IMP dehydrogenase (IMPD), EC 1.1.1.205
   H2O + IMP + NAD+ -> H+ + NADH + Xanthosine 5'-phosphate  (cytosol)

15. GMP synthase (GMPS2), EC 6.3.5.2
   ATP + L-Glutamine + H2O + Xanthosine 5'-phosphate -> AMP + L-Glutamate + GMP + 2 H+ + Diphosphate  (cytosol)
   Genes: WP_054773566.1

16. Orotidine-5'-phosphate decarboxylase (OMPDC), EC 4.1.1.23
   H+ + Orotidine 5'-phosphate -> CO2 + UMP  (cytosol)
   Genes: WP_054774624.1

Genes: WP_054774003.1, WP_054775124.1, WP_054774454.1, WP_082411766.1, WP_054774396.1, WP_054773566.1, WP_054774624.1, WP_054772636.1